Protein homeostasis > ubiquitin-proteasome system > ubiquitin-fold protein deconjugation > RUB deconjugation > COP9 signalosome complex > component CSN4
Utricularia gibba, MapMan bin assignment (PLAZA 5.0)

Identifier: 19.2.3.3.1.4
Parent bin: Protein homeostasis > ubiquitin-proteasome system > ubiquitin-fold protein deconjugation > RUB deconjugation > COP9 signalosome complex

Genes assigned to this bin (1):
- unitig_22.g6774
